Organism: Alloscardovia omnicolens F0580. Proteins placed by automatic annotation (unreviewed entries).

Sub-pathway: (S)-dihydroorotate from bicarbonate
Step 1 of 3: carbamoyl-phosphate synthase (glutamine-hydrolyzing) (EC 6.3.5.5); glutaminase (EC 3.5.1.2). Genes: carA (HMPREF9244_00809, U1RA36)
  hydrogencarbonate + L-glutamine + 2 ATP + H2O = carbamoyl phosphate + L-glutamate + 2 ADP + phosphate + 2 H(+) [RHEA:18633]
  L-glutamine + H2O = L-glutamate + NH4(+) [RHEA:15889]
Step 1 of 3: carbamoyl-phosphate synthase (glutamine-hydrolyzing) (EC 6.3.5.5); carbamoyl-phosphate synthase (ammonia) (EC 6.3.4.16). Genes: carB (HMPREF9244_00810, U1SJR0)
  hydrogencarbonate + L-glutamine + 2 ATP + H2O = carbamoyl phosphate + L-glutamate + 2 ADP + phosphate + 2 H(+) [RHEA:18633]
  hydrogencarbonate + NH4(+) + 2 ATP = carbamoyl phosphate + 2 ADP + phosphate + 2 H(+) [RHEA:18029]
Step 2 of 3: aspartate carbamoyltransferase (EC 2.1.3.2). Genes: HMPREF9244_01233 (U1SHL7)
  carbamoyl phosphate + L-aspartate = N-carbamoyl-L-aspartate + phosphate + H(+) [RHEA:20013]

Sub-pathway: UMP from orotate
Step 1 of 2: orotate phosphoribosyltransferase (EC 2.4.2.10). Genes: pyrE (HMPREF9244_01239, U1SDY8)
  orotidine 5'-phosphate + diphosphate = orotate + 5-phospho-alpha-D-ribose 1-diphosphate [RHEA:10380]
Step 2 of 2: orotidine-5'-phosphate decarboxylase (EC 4.1.1.23). Genes: pyrF (HMPREF9244_01236, U1QRP4)
  orotidine 5'-phosphate + H(+) = UMP + CO2 [RHEA:11596]

Not placed at a step:
Member. Genes: pyrD (HMPREF9244_01238, U1SHM1)
  (S)-dihydroorotate + A = orotate + AH2 [RHEA:18073]

Pathway: UMP biosynthesis via de novo pathway (pyrimidine metabolism) in Alloscardovia omnicolens F0580.
